Two-component system - Pantoea rwandensis
KEGG pathway kln02020
Organism: Pantoea rwandensis (Prokaryotes > Bacteria > Enterobacteria > Pantoea)
Genes are placed on KEGG's reference pathway by orthology. The organism may not use every step.
Class: Environmental Information Processing > Signal transduction

[Interactions and regulation (reference wiring, genes placed by orthology)]
* Orthophosphate is linked to phoR (relation type not given).
* phoR activates LH22_17775 [phoB] by phosphorylation.
* LH22_17775 [phoB] induces expression of LH22_10870 [ALP].
* Magnesium cation is linked to LH22_14635 [phoQ] (relation type not given).
* LH22_14635 [phoQ] activates LH22_14630 [phoP] by phosphorylation.
* Polymyxin B is linked to LH22_14635 [phoQ] (relation type not given).
* Potassium cation is linked to envZ (relation type not given).
* envZ activates ompR by phosphorylation.
* ompR induces expression of LH22_09095 [ompC] and LH22_14105 [ompF]/LH22_15475 [ompF].
* cpxA activates LH22_02895 [cpxR] by phosphorylation.
* LH22_02895 [cpxR] induces expression of LH22_18535 [degP] and LH22_04925 [mzrA].
* LH22_04925 [mzrA] activates envZ.
* Fe3+ is linked to LH22_19780 [basS] (relation type not given).
* LH22_19780 [basS] activates LH22_19775 [basR] by phosphorylation.
* LH22_09490 [baeS] activates LH22_09485 [baeR] by phosphorylation.
* LH22_09485 [baeR] induces expression of LH22_09495 [mdtD] and LH22_08180 [acrD].
* LH22_09485 [baeR] represses expression of LH22_06650 [mdtA]/LH22_09520 [mdtA], LH22_06655 [mdtB]/LH22_09515 [mdtB] and LH22_06660 [mdtC]/LH22_09510 [mdtC].
* L-Noradrenaline/L-Adrenaline activates LH22_02430 [qseC].
* LH22_02430 [qseC] activates LH22_02435 [qseB] by phosphorylation.
* LH22_02435 [qseB] induces expression of LH22_10765 [fliC], fliA, LH22_14210 [motA], LH22_14220 [flhD]/LH22_19465 [flhD] and LH22_14215 [flhC]/LH22_19460 [flhC].
* Potassium cation activates LH22_03450 [kdpD].
* LH22_03450 [kdpD] activates LH22_16690 [kdpE] by phosphorylation.
* L-Noradrenaline/L-Adrenaline is linked to LH22_02430 [qseC] (relation type not given).

[Genes]
* phoR (LH22_17770): phosphate regulon sensor protein [K07636; EC 2.7.13.3]
* LH22_17775: transcriptional regulator PhoB [K07657]
* LH22_10870: alkaline phosphatase [K01077; EC 3.1.3.1]
* LH22_02325: phosphate ABC transporter substrate-binding protein [K02040]
* LH22_17765: phosphate ABC transporter substrate-binding protein [K02040]
* LH22_14635: sensor protein PhoQ [K07637; EC 2.7.13.3]
* LH22_14630: transcriptional regulator [K07660]
* envZ (LH22_03810): osmolarity sensor protein [K07638; EC 2.7.13.3]
* ompR (LH22_03805): osmolarity response regulator [K07659]
* LH22_09095: membrane protein [K09475]
* LH22_14105: membrane protein [K09476]
* LH22_15475: porin [K09476]
* cpxA (LH22_02890): two-component sensor protein [K07640; EC 2.7.13.3]
* LH22_02895: transcriptional regulator [K07662]
* LH22_04925: modulator protein [K25864]
* LH22_12375: transcriptional regulator [K07661]
* LH22_18535: serine endoprotease [K04771; EC 3.4.21.107]
* LH22_09490: histidine kinase [K07642; EC 2.7.13.3]
* LH22_09485: transcriptional regulator [K07664]
* LH22_06650: multidrug transporter [K07799]
* LH22_09520: multidrug transporter [K07799]
* LH22_06655: multidrug transporter [K07788]
* LH22_09515: multidrug transporter [K07788]
* LH22_06660: multidrug transporter [K07789]
* LH22_09510: multidrug transporter [K07789]
* LH22_09495: transporter [K18326]
* LH22_08180: multidrug transporter [K18324]
* LH22_19780: sensor protein BasS/PmrB [K07643; EC 2.7.13.3]
* LH22_19775: XRE family transcriptional regulator [K07771]
* LH22_02430: sensor protein QseC [K07645; EC 2.7.13.3]
* LH22_02435: transcriptional regulator [K07666]
* LH22_14220: transcriptional regulator [K02403]
* LH22_19465: transcriptional regulator [K02403]
* LH22_14215: transcriptional regulator [K02402]
* LH22_19460: transcriptional regulator [K02402]
* LH22_10765: flagellin [K02406]
* fliA (LH22_10780): flagellar biosynthesis sigma factor [K02405]
* fliA (LH22_19470): flagellar biosynthesis sigma factor [K02405]
* LH22_14210: flagellar motor protein MotA [K02556]
* LH22_03450: sensor protein KdpD [K07646; EC 2.7.13.3]
* LH22_16690: transcriptional regulator [K07667]
* LH22_03430: potassium-transporting ATPase subunit
* LH22_03435: potassium-transporting ATPase subunit
* LH22_03440: potassium-transporting ATPase subunit
